UMP biosynthesis via salvage pathway in Lupinus albus

Class: Pyrimidine metabolism. Proteins placed by automatic annotation (unreviewed entries).

Sub-pathway: UMP from uridine
Step 1 of 1: uridine/cytidine kinase (EC 2.7.1.48). Genes: Lalb_Chr24g0403351 (A0A6A4NIS3), Lalb_Chr21g0317511 (A0A6A4NUF3), Lalb_Chr15g0082401 (A0A6A4P920), Lalb_Chr02g0157741 (A0A6A4R1J0), Lalb_Chr04g0247711 (A0A6A5M224)
  uridine + ATP = UMP + ADP + H(+) [RHEA:16825]
  cytidine + ATP = CMP + ADP + H(+) [RHEA:24674]
Step 1 of 1: uridine/cytidine kinase (EC 2.7.1.48). Genes: Lalb_Chr21g0317741 (A0A6A5LJG9)
  cytidine + ATP = CMP + ADP + H(+) [RHEA:24674]
  uridine + ATP = UMP + ADP + H(+) [RHEA:16825]

Not placed at a step:
Other members. Genes: Lalb_Chr24g0401021 (A0A6A4MS16), Lalb_Chr22g0358651 (A0A6A4NQ73)
